Hexose metabolism in Melospiza melodia

Class: Carbohydrate metabolism. Proteins placed by automatic annotation (unreviewed entries).

Member: aldose 1-epimerase (EC 5.1.3.3). Genes: Galm (MELMEL_R05960, A0A7K4Q7M0)
  alpha-D-glucose = beta-D-glucose [RHEA:10264]
  alpha-D-galactose = beta-D-galactose [RHEA:28675]
Member: hexokinase (EC 2.7.1.1); glucokinase (EC 2.7.1.2). Genes: Hk2_0 (MELMEL_R09645, A0A7K4PE13), Hk1 (MELMEL_R04100, A0A7K4PIH7), Hk2_1 (MELMEL_R08032, A0A7K4PQA4)
  D-glucose + ATP = D-glucose 6-phosphate + ADP + H(+) [RHEA:17825]
  a D-hexose + ATP = a D-hexose 6-phosphate + ADP + H(+) [RHEA:22740]
  D-fructose + ATP = D-fructose 6-phosphate + ADP + H(+) [RHEA:16125]
Member: hexokinase (EC 2.7.1.1); glucokinase (EC 2.7.1.2). Genes: Gck (MELMEL_R15493, A0A7K4PQC1)
  D-glucose + ATP = D-glucose 6-phosphate + ADP + H(+) [RHEA:17825]
  a D-hexose + ATP = a D-hexose 6-phosphate + ADP + H(+) [RHEA:22740]
  D-fructose + ATP = D-fructose 6-phosphate + ADP + H(+) [RHEA:16125]
  D-mannose + ATP = D-mannose 6-phosphate + ADP + H(+) [RHEA:11028]
